Biosynthesis of unsaturated fatty acids - Oncorhynchus kisutch (coho salmon)
KEGG pathway oki01040
Organism: Oncorhynchus kisutch (coho salmon) (Eukaryotes > Animals > Fishes > other Teleostei)
Genes are placed on KEGG's reference pathway by orthology. The organism may not use every step.
Class: Metabolism > Lipid metabolism

beta-Oxidation, peroxisome, VLCFA (module M00861, complete in this genome)
1. (6Z,9Z,12Z,15Z,18Z,21Z)-Tetracosahexaenoyl-CoA => (2E,6Z,9Z,12Z,15Z,18Z,21Z)-Tetracosaheptaenoyl-CoA. (6Z,9Z,12Z,15Z,18Z,21Z)-Tetracosahexaenoyl-CoA + Oxygen <=> (2E,6Z,9Z,12Z,15Z,18Z,21Z)-Tetracosaheptaenoyl-CoA + Hydrogen peroxide (R07934, EC 1.3.3.6). Catalysed by acyl-CoA oxidase: 109875945, acox3 (109896850), acox1 (109865721).
2. (2E,6Z,9Z,12Z,15Z,18Z,21Z)-Tetracosaheptaenoyl-CoA => (3R,6Z,9Z,12Z,15Z,18Z,21Z)-3-Hydroxytetracosahexaenoyl-CoA. (3R,6Z,9Z,12Z,15Z,18Z,21Z)-3-Hydroxytetracosahexaenoyl-CoA <=> (2E,6Z,9Z,12Z,15Z,18Z,21Z)-Tetracosaheptaenoyl-CoA + H2O (R07935, EC 4.2.1.119). Catalysed by (3R)-3-hydroxyacyl-CoA dehydrogenase / 3a,7a,12a-trihydroxy-5b-cholest-24-enoyl-CoA hydratase / enoyl-CoA hydratase 2: hsd17b4 (109875358).
3. (3R,6Z,9Z,12Z,15Z,18Z,21Z)-3-Hydroxytetracosahexaenoyl-CoA => (6Z,9Z,12Z,15Z,18Z,21Z)-3-Oxotetracosahexaenoyl-CoA. (3R,6Z,9Z,12Z,15Z,18Z,21Z)-3-Hydroxytetracosahexaenoyl-CoA + NAD+ <=> (6Z,9Z,12Z,15Z,18Z,21Z)-3-Oxotetracosahexaenoyl-CoA + NADH + H+ (R07936, EC 1.1.1.-). Catalysed by (3R)-3-hydroxyacyl-CoA dehydrogenase / 3a,7a,12a-trihydroxy-5b-cholest-24-enoyl-CoA hydratase / enoyl-CoA hydratase 2: hsd17b4.
4. (6Z,9Z,12Z,15Z,18Z,21Z)-3-Oxotetracosahexaenoyl-CoA => (4Z,7Z,10Z,13Z,16Z,19Z)-Docosahexaenoyl-CoA. (4Z,7Z,10Z,13Z,16Z,19Z)-Docosahexaenoyl-CoA + Acetyl-CoA <=> CoA + (6Z,9Z,12Z,15Z,18Z,21Z)-3-Oxotetracosahexaenoyl-CoA (R07937, EC 2.3.1.16, 2.3.1.176). Catalysed by acetyl-CoA acyltransferase 1: acaa1 (109880058); sterol carrier protein 2: scp2a (109874803).
5. New starting compound: (6Z,9Z,12Z,15Z,18Z)-Tetracosapentaenoyl-CoA => (2E,6Z,9Z,12Z,15Z,18Z)-Tetracosahexaenoyl-CoA. (6Z,9Z,12Z,15Z,18Z)-Tetracosapentaenoyl-CoA + Oxygen <=> (2E,6Z,9Z,12Z,15Z,18Z)-Tetracosahexaenoyl-CoA + Hydrogen peroxide (R07950, EC 1.3.3.6). Catalysed by acyl-CoA oxidase: 109875945, acox3, acox1.
6. (2E,6Z,9Z,12Z,15Z,18Z)-Tetracosahexaenoyl-CoA => (3R,6Z,9Z,12Z,15Z,18Z)-3-Hydroxytetracosapentaenoyl-CoA. (3R,6Z,9Z,12Z,15Z,18Z)-3-Hydroxytetracosapentaenoyl-CoA <=> (2E,6Z,9Z,12Z,15Z,18Z)-Tetracosahexaenoyl-CoA + H2O (R07951, EC 4.2.1.119). Catalysed by (3R)-3-hydroxyacyl-CoA dehydrogenase / 3a,7a,12a-trihydroxy-5b-cholest-24-enoyl-CoA hydratase / enoyl-CoA hydratase 2: hsd17b4.
7. (3R,6Z,9Z,12Z,15Z,18Z)-3-Hydroxytetracosapentaenoyl-CoA => (6Z,9Z,12Z,15Z,18Z)-3-Oxotetracosapentaenoyl-CoA. (3R,6Z,9Z,12Z,15Z,18Z)-3-Hydroxytetracosapentaenoyl-CoA + NAD+ <=> (6Z,9Z,12Z,15Z,18Z)-3-Oxotetracosapentaenoyl-CoA + NADH + H+ (R07952, EC 1.1.1.-). Catalysed by (3R)-3-hydroxyacyl-CoA dehydrogenase / 3a,7a,12a-trihydroxy-5b-cholest-24-enoyl-CoA hydratase / enoyl-CoA hydratase 2: hsd17b4.
8. (6Z,9Z,12Z,15Z,18Z)-3-Oxotetracosapentaenoyl-CoA => (4Z,7Z,10Z,13Z,16Z)-Docosapentaenoyl-CoA. (4Z,7Z,10Z,13Z,16Z)-Docosapentaenoyl-CoA + Acetyl-CoA <=> CoA + (6Z,9Z,12Z,15Z,18Z)-3-Oxotetracosapentaenoyl-CoA (R07953, EC 2.3.1.16, 2.3.1.176). Catalysed by acetyl-CoA acyltransferase 1: acaa1; sterol carrier protein 2: scp2a.

Further reactions
  (4Z,7Z,10Z,13Z,16Z,19Z)-Docosahexaenoyl-CoA => (4Z,7Z,10Z,13Z,16Z,19Z)-Docosahexaenoic acid. (4Z,7Z,10Z,13Z,16Z,19Z)-Docosahexaenoyl-CoA + H2O <=> CoA + (4Z,7Z,10Z,13Z,16Z,19Z)-Docosahexaenoic acid (R08180, EC 3.1.2.2). Catalysed by acyl-coenzyme A thioesterase 1/2/4: 109897375, 109897769, 109908584, 109866630.
  Palmitoyl-CoA => Hexadecanoic acid. Palmitoyl-CoA + H2O <=> CoA + Hexadecanoic acid (R01274, EC 3.1.2.2). Catalysed by acyl-coenzyme A thioesterase 1/2/4: 109897375, 109897769, 109908584, 109866630; acyl-coenzyme A thioesterase 7: acot7 (109907895).
  Palmitoyl-CoA => 3-Oxostearoyl-CoA + CO2 + CoA. Malonyl-CoA + Palmitoyl-CoA <=> 3-Oxostearoyl-CoA + CoA + CO2 (R07758, EC 2.3.1.199). Catalysed by elongation of very long chain fatty acids protein 6: 109905274, 109870606, 109899666, elovl6 (109864835), 109865788.
  3-Oxostearoyl-CoA + NADPH + H+ => NADP+ + 3-Hydroxyoctadecanoyl-CoA. 3-Oxostearoyl-CoA + NADPH + H+ <=> 3-Hydroxyoctadecanoyl-CoA + NADP+ (R07759, EC 1.1.1.330). Catalysed by 17beta-estradiol 17-dehydrogenase / very-long-chain 3-oxoacyl-CoA reductase: hsd17b12b (109877738), 109873312, hsd20b2 (109875639), 109898327, 116366039, 116369613, 109867378.
  3-Hydroxyoctadecanoyl-CoA => (2E)-Octadecenoyl-CoA. 3-Hydroxyoctadecanoyl-CoA <=> (2E)-Octadecenoyl-CoA + H2O (R07760, EC 4.2.1.134). Catalysed by very-long-chain (3R)-3-hydroxyacyl-CoA dehydratase: 109908783, 109868064, hacd4 (109906534), hacd1 (109899491), 109870978, 109881483, hacd3 (109881918), 109881477.
  NADPH + H+ + (2E)-Octadecenoyl-CoA => Stearoyl-CoA. (2E)-Octadecenoyl-CoA + NADPH + H+ <=> Stearoyl-CoA + NADP+ (R07761, EC 1.3.1.93). Catalysed by very-long-chain enoyl-CoA reductase: tecrl2a (109909527), 109883927, 109884043, 109880743, 109897641, 116363982, 109875791.
  Stearoyl-CoA => Oleoyl-CoA. Stearoyl-CoA + 2 Ferrocytochrome b5 + Oxygen + 2 H+ <=> Oleoyl-CoA + 2 Ferricytochrome b5 + 2 H2O (R02222, EC 1.14.19.1). Catalysed by stearoyl-CoA desaturase (Delta-9 desaturase): 109868414, scdb (109890048), 109899801, 109878110, 116352796.
  Oleoyl-CoA => (9Z)-Octadecenoic acid. Oleoyl-CoA + H2O <=> CoA + (9Z)-Octadecenoic acid (R08176, EC 3.1.2.2). Catalysed by acyl-coenzyme A thioesterase 1/2/4: 109897375, 109897769, 109908584, 109866630; acyl-coenzyme A thioesterase 7: acot7.
  Linoleoyl-CoA => gamma-Linolenoyl-CoA. Linoleoyl-CoA + 2 Ferrocytochrome b5 + Oxygen + 2 H+ <=> gamma-Linolenoyl-CoA + 2 Ferricytochrome b5 + 2 H2O (R03814, EC 1.14.19.3). Catalysed by acyl-CoA 6-desaturase (Delta-6 desaturase): 109884127, 109884128, 109886014, 109898183.
  gamma-Linolenoyl-CoA => (6Z,9Z,12Z)-Octadecatrienoic acid. gamma-Linolenoyl-CoA + H2O <=> CoA + (6Z,9Z,12Z)-Octadecatrienoic acid (R08181, EC 3.1.2.2). Catalysed by acyl-coenzyme A thioesterase 1/2/4: 109897375, 109897769, 109908584, 109866630; acyl-coenzyme A thioesterase 7: acot7.
  Linoleoyl-CoA => Linoleate. Linoleoyl-CoA + H2O <=> CoA + Linoleate (R08177, EC 3.1.2.2). Catalysed by acyl-coenzyme A thioesterase 1/2/4: 109897375, 109897769, 109908584, 109866630; acyl-coenzyme A thioesterase 7: acot7.
  (9Z,12Z,15Z)-Octadecatrienoyl-CoA => (6Z,9Z,12Z,15Z)-Octadecatetraenoyl-CoA. (9Z,12Z,15Z)-Octadecatrienoyl-CoA + 2 Ferrocytochrome b5 + Oxygen + 2 H+ <=> (6Z,9Z,12Z,15Z)-Octadecatetraenoyl-CoA + 2 Ferricytochrome b5 + 2 H2O (R07933, EC 1.14.19.3). Catalysed by acyl-CoA 6-desaturase (Delta-6 desaturase): 109884127, 109884128, 109886014, 109898183.
  (9Z,12Z,15Z)-Octadecatrienoyl-CoA => (9Z,12Z,15Z)-Octadecatrienoic acid. (9Z,12Z,15Z)-Octadecatrienoyl-CoA + H2O <=> CoA + (9Z,12Z,15Z)-Octadecatrienoic acid (R08178, EC 3.1.2.2). Catalysed by acyl-coenzyme A thioesterase 1/2/4: 109897375, 109897769, 109908584, 109866630; acyl-coenzyme A thioesterase 7: acot7.
  Oleoyl-CoA => (6Z,9Z)-Octadecadienoyl-CoA. Oleoyl-CoA + 2 Ferrocytochrome b5 + Oxygen + 2 H+ <=> (6Z,9Z)-Octadecadienoyl-CoA + 2 Ferricytochrome b5 + 2 H2O (R12167, EC 1.14.19.3). Catalysed by acyl-CoA 6-desaturase (Delta-6 desaturase): 109884127, 109884128, 109886014, 109898183.
  Stearoyl-CoA => Octadecanoic acid. Stearoyl-CoA + H2O <=> CoA + Octadecanoic acid (R08174, EC 3.1.2.2). Catalysed by acyl-coenzyme A thioesterase 1/2/4: 109897375, 109897769, 109908584, 109866630; acyl-coenzyme A thioesterase 7: acot7.
  Eicosanoyl-CoA => Icosanoic acid. Eicosanoyl-CoA + H2O <=> CoA + Icosanoic acid (R08175, EC 3.1.2.2). Catalysed by acyl-coenzyme A thioesterase 1/2/4: 109897375, 109897769, 109908584, 109866630.
  (9Z,12Z,15Z,18Z,21Z)-Tetracosapentaenoyl-CoA => (6Z,9Z,12Z,15Z,18Z,21Z)-Tetracosahexaenoyl-CoA. (9Z,12Z,15Z,18Z,21Z)-Tetracosapentaenoyl-CoA + 2 Ferrocytochrome b5 + Oxygen + 2 H+ <=> (6Z,9Z,12Z,15Z,18Z,21Z)-Tetracosahexaenoyl-CoA + 2 Ferricytochrome b5 + 2 H2O (R11110, EC 1.14.19.3). Catalysed by acyl-CoA 6-desaturase (Delta-6 desaturase): 109884127, 109884128, 109886014, 109898183.
  (9Z,12Z,15Z,18Z)-Tetracosatetraenoyl-CoA => (6Z,9Z,12Z,15Z,18Z)-Tetracosapentaenoyl-CoA. (9Z,12Z,15Z,18Z)-Tetracosatetraenoyl-CoA + 2 Ferrocytochrome b5 + Oxygen + 2 H+ <=> (6Z,9Z,12Z,15Z,18Z)-Tetracosapentaenoyl-CoA + 2 Ferricytochrome b5 + 2 H2O (R11111, EC 1.14.19.3). Catalysed by acyl-CoA 6-desaturase (Delta-6 desaturase): 109884127, 109884128, 109886014, 109898183.
  Icosenoyl-CoA => (8Z,11Z)-Icosadienoyl-CoA. Icosenoyl-CoA + 2 Ferrocytochrome b5 + Oxygen + 2 H+ <=> (8Z,11Z)-Icosadienoyl-CoA + 2 Ferricytochrome b5 + 2 H2O (R12168, EC 1.14.19.3). Catalysed by acyl-CoA 6-desaturase (Delta-6 desaturase): 109884127, 109884128, 109886014, 109898183.
  (11Z,14Z,17Z)-Icosatrienoyl-CoA => (8Z,11Z,14Z,17Z)-Icosatetraenoyl-CoA. (11Z,14Z,17Z)-Icosatrienoyl-CoA + 2 Ferrocytochrome b5 + Oxygen + 2 H+ <=> (8Z,11Z,14Z,17Z)-Icosatetraenoyl-CoA + 2 Ferricytochrome b5 + 2 H2O (R12170, EC 1.14.19.3). Catalysed by acyl-CoA 6-desaturase (Delta-6 desaturase): 109884127, 109884128, 109886014, 109898183.
  (5Z,8Z,11Z,14Z,17Z)-Icosapentaenoyl-CoA => (5Z,8Z,11Z,14Z,17Z)-Icosapentaenoic acid. (5Z,8Z,11Z,14Z,17Z)-Icosapentaenoyl-CoA + H2O <=> CoA + (5Z,8Z,11Z,14Z,17Z)-Icosapentaenoic acid (R08179, EC 3.1.2.2). Catalysed by acyl-coenzyme A thioesterase 1/2/4: 109897375, 109897769, 109908584, 109866630.
  (11Z,14Z)-Icosadienoyl-CoA => 8,11,14-Eicosatrienoyl-CoA. (11Z,14Z)-Icosadienoyl-CoA + 2 Ferrocytochrome b5 + Oxygen + 2 H+ <=> 8,11,14-Eicosatrienoyl-CoA + 2 Ferricytochrome b5 + 2 H2O (R12171, EC 1.14.19.3). Catalysed by acyl-CoA 6-desaturase (Delta-6 desaturase): 109884127, 109884128, 109886014, 109898183.
  8,11,14-Eicosatrienoyl-CoA => Dihomo-gamma-linolenate. 8,11,14-Eicosatrienoyl-CoA + H2O <=> CoA + Dihomo-gamma-linolenate (R08182, EC 3.1.2.2). Catalysed by acyl-coenzyme A thioesterase 1/2/4: 109897375, 109897769, 109908584, 109866630.
  Arachidonyl-CoA => Arachidonate. Arachidonyl-CoA + H2O <=> CoA + Arachidonate (R08183, EC 3.1.2.2). Catalysed by acyl-coenzyme A thioesterase 1/2/4: 109897375, 109897769, 109908584, 109866630.
  Palmitoyl-CoA => Sapienoyl-CoA. Palmitoyl-CoA + 2 Ferrocytochrome b5 + Oxygen + 2 H+ <=> Sapienoyl-CoA + 2 Ferricytochrome b5 + 2 H2O (R12172, EC 1.14.19.3). Catalysed by acyl-CoA 6-desaturase (Delta-6 desaturase): 109884127, 109884128, 109886014, 109898183.
  Palmitoyl-CoA => Palmitoleoyl-CoA. Palmitoyl-CoA + 2 Ferrocytochrome b5 + Oxygen + 2 H+ <=> Palmitoleoyl-CoA + 2 Ferricytochrome b5 + 2 H2O (R12173, EC 1.14.19.1). Catalysed by stearoyl-CoA desaturase (Delta-9 desaturase): 109868414, scdb, 109899801, 109878110, 116352796.

Other genes on the map
  elovl1b (109889053): elongation of very long chain fatty acids protein 1 [K10247; EC 2.3.1.199]
  109872347: elongation of very long chain fatty acids protein 1 [K10247; EC 2.3.1.199]
  109902298: elongation of very long chain fatty acids protein 1 [K10247; EC 2.3.1.199]
  109875135: elongation of very long chain fatty acids protein 1 [K10247; EC 2.3.1.199]
  109909793: elongation of very long chain fatty acids protein 2 [K10205; EC 2.3.1.199]
  elovl8a (109875376): elongation of very long chain fatty acids protein 4 [K10249; EC 2.3.1.199]
  109889046: elongation of very long chain fatty acids protein 4 [K10249; EC 2.3.1.199]
  116359290: elongation of very long chain fatty acids protein 4 [K10249; EC 2.3.1.199]
  109900279: elongation of very long chain fatty acids protein 4 [K10249; EC 2.3.1.199]
  109902288: elongation of very long chain fatty acids protein 4 [K10249; EC 2.3.1.199]
  109885590: elongation of very long chain fatty acids protein 4 [K10249; EC 2.3.1.199]
  109866368: elongation of very long chain fatty acids protein 4 [K10249; EC 2.3.1.199]
  elovl5 (109870197): elongation of very long chain fatty acids protein 5 [K10244; EC 2.3.1.199]
  109899868: elongation of very long chain fatty acids protein 5 [K10244; EC 2.3.1.199]
  109868448: elongation of very long chain fatty acids protein 7 [K10250; EC 2.3.1.199]
  elovl7a (109872380): elongation of very long chain fatty acids protein 7 [K10250; EC 2.3.1.199]
  109895153: elongation of very long chain fatty acids protein 7 [K10250; EC 2.3.1.199]
  109894173: bile acid-CoA:amino acid N-acyltransferase [K00659; EC 2.3.1.65, 3.1.2.27, 3.1.2.2]

Compounds on the reference map, across all species
Palmitoyl-CoA; Arachidonate; Hexadecanoic acid; Stearoyl-CoA; Oleoyl-CoA; (9Z)-Octadecenoic acid; Oleoyl-[acyl-carrier protein]; Octadecanoic acid; Linoleate; Eicosanoyl-CoA; Linoleoyl-CoA; Arachidonyl-CoA; gamma-Linolenoyl-CoA; Dihomo-gamma-linolenate; 8,11,14-Eicosatrienoyl-CoA; Octadecanoyl-[acyl-carrier protein]; Hexadecanoyl-[acp]; Icosanoic acid; (6Z,9Z,12Z)-Octadecatrienoic acid; (9Z,12Z,15Z)-Octadecatrienoic acid; (5Z,8Z,11Z,14Z,17Z)-Icosapentaenoic acid; (4Z,7Z,10Z,13Z,16Z,19Z)-Docosahexaenoic acid; Docosanoic acid; Erucic acid; Tetracosanoic acid; (15Z)-Tetracosenoic acid; Linoleoyl-[acyl-carrier protein]; alpha-Linolenoyl-ACP; (9Z,12Z,15Z)-Octadecatrienoyl-CoA; (6Z,9Z,12Z,15Z)-Octadecatetraenoyl-CoA; (8Z,11Z,14Z,17Z)-Icosatetraenoyl-CoA; (5Z,8Z,11Z,14Z,17Z)-Icosapentaenoyl-CoA; (7Z,10Z,13Z,16Z,19Z)-Docosapentaenoyl-CoA; (9Z,12Z,15Z,18Z,21Z)-Tetracosapentaenoyl-CoA; (6Z,9Z,12Z,15Z,18Z,21Z)-Tetracosahexaenoyl-CoA; (4Z,7Z,10Z,13Z,16Z,19Z)-Docosahexaenoyl-CoA; (7Z,10Z,13Z,16Z)-Docosatetraenoyl-CoA; (9Z,12Z,15Z,18Z)-Tetracosatetraenoyl-CoA; (6Z,9Z,12Z,15Z,18Z)-Tetracosapentaenoyl-CoA; (4Z,7Z,10Z,13Z,16Z)-Docosapentaenoyl-CoA; (11Z,14Z,17Z)-Icosatrienoyl-CoA; (11Z,14Z)-Icosadienoyl-CoA; (7Z,10Z,13Z,16Z,19Z)-Docosapentaenoic acid; Icosatrienoic acid; Icosadienoic acid; Icosenoic acid; Adrenic acid; Docosanoyl-CoA; Tetracosanoyl-CoA; Icosenoyl-CoA; Docosenoyl-CoA; Tetracosenoyl-CoA; (13Z,16Z)-Docosadienoic acid; (13Z,16Z)-Docosadienoyl-CoA; Ximenoyl-CoA; Palmitoleoyl-CoA; Cerotoyl-CoA; Montanoyl-CoA; (6Z,9Z)-Octadecadienoyl-CoA; (8Z,11Z)-Icosadienoyl-CoA; (5Z,8Z,11Z)-Icosatrienoyl-CoA; (7Z,10Z,13Z)-Docosatrienoyl-CoA; Sapienoyl-CoA; cis-Vaccenoyl-CoA; Paullinoyl-CoA; (11Z,14Z,17Z,20Z,23Z)-Hexacosapentaenoyl-CoA; (13Z,16Z,19Z,22Z,25Z)-Octacosapentaenoyl-CoA; (8Z,11Z,14Z,17Z,20Z,23Z)-Hexacosahexaenoyl-CoA; (10Z,13Z,16Z,19Z,22Z,25Z)-Octacosahexaenoyl-CoA; (11Z,14Z,17Z,20Z)-Hexacosatetraenoyl-CoA; (13Z,16Z,19Z,22Z)-Octacosatetraenoyl-CoA; (8Z,11Z,14Z,17Z,20Z)-Hexacosapentaenoyl-CoA; (10Z,13Z,16Z,19Z,22Z)-Octacosapentaenoyl-CoA; (6Z,9Z)-Hexadecadienoyl-CoA

Modules complete in this genome
  Fatty acid elongation in endoplasmic reticulum (M00415)
  beta-Oxidation, peroxisome, VLCFA (M00861)
